Organism: Miscanthus sinensis
Source: MapMan bin assignment (PLAZA 5.0)

Photoreceptor (6):
Misin07G324500, Misin13G091800, Misin13G176500, Misin14G000300, MisinT054000, MisinT115700

Regulator kinase (2):
Misin14G014000, Misin15G024400

Signalling factor (3):
Misin01G463500, Misin02G221800, Misin02G457400

MapMan bin: External stimuli response > light > UV-A/blue light > phototropin-mediated photoperception
Identifier: 26.1.2.2
Parent bin: External stimuli response > light > UV-A/blue light
Child terms with annotated genes: External stimuli response > light > UV-A/blue light > phototropin-mediated photoperception > phototropin photoreceptor (6); External stimuli response > light > UV-A/blue light > phototropin-mediated photoperception > regulator kinase (BLUS) (2); External stimuli response > light > UV-A/blue light > phototropin-mediated photoperception > phototropin signalling factor (PKS) (3)
